Acyl chain remodelling of PC

Organism: Saccharomyces cerevisiae
Source: Reactome R-SCE-1482788; GO: phosphatidylcholine acyl-chain remodeling (GO:0036151)

Inferred computationally, by protein orthology, from the curated human pathway; names of forms and residue numbers follow that pathway's proteins.

Parent pathway: Glycerophospholipid biosynthesis

PMID: 18195019, 20705608, 18458083, 12359733

Steps in order, forming a cycle whose starting point here is arbitrary:

(1) 1-acyl LPC is acylated to PC by LPCAT
acyl-CoA [cytosol] + 1-acyl LPC [endoplasmic reticulum membrane] → CoA-SH [cytosol] + PC [endoplasmic reticulum membrane]
Catalyst: ALE1(1-487) [endoplasmic reticulum membrane], 1-acylglycerol-3-phosphate O-acyltransferase activity (EC 2.3.1.51)
Where:
  1-acyl LPC = 1-O-acyl-sn-glycero-3-phosphocholine(1+)
  CoA-SH = coenzyme A(4-)
  PC = 1,2-diacyl-sn-glycero-3-phosphocholine
PMID: 17182612, 16243729, 16864775, 18772128, 18195019, 18458083, 16704971
Followed by: step 5, step 2, step 4, step 6
Leads on, in another pathway, to: PC is hydrolyzed to PA and choline by PLD1/2 (in Synthesis of PA)

(2) PC is hydrolysed to 2-acyl LPC by PLA2[7]
PC [endoplasmic reticulum membrane] + H2O [cytosol] → LCFA(-) [endoplasmic reticulum membrane] + 2-acyl LPC [endoplasmic reticulum membrane]
Catalyst: PLA2(8) [cytosol], glycerophospholipid phospholipase A1 activity (EC 3.1.1.32)
Where:
  LCFA(-) = long-chain fatty acid anion
  2-acyl LPC = 2-acyl-sn-glycero-3-phosphocholine(1+)
  PLA2(8) = any of PLA2G4A:Ca2+, Homologues of PLA2G4B, Homologues of PLA2G4D, Homologues of PLA2G4E, Homologues of PLA2G4F
  PLA2G4A:Ca2+ = complex of Homologues of PLA2G4A, 2 Ca2+
  Homologues of PLA2G4A = any of PLB1(1-749), SPO1(1-749), PLB2(1-749), PLB3(1-749)
  Homologues of PLA2G4B = any of PLB1(1-781), SPO1(1-781), PLB2(1-781), PLB3(1-781)
  Homologues of PLA2G4D = any of PLB1(1-818), SPO1(1-818), PLB2(1-818), PLB3(1-818)
  Homologues of PLA2G4E = any of PLB1(1-868), SPO1(1-868), PLB2(1-868), PLB3(1-868)
  Homologues of PLA2G4F = any of PLB1(1-849), SPO1(1-849), PLB2(1-849), PLB3(1-849)
PMID: 20705608
Follows, from another pathway: CDP-Cho and DAG are converted to PC by CEPT1 at the ER membrane (in Synthesis of PC)
Followed by: step 3
Leads on, in another pathway, to: 2-acyl LPC is hydrolyzed to GPCho by PLA2[8] (in Hydrolysis of LPC); 2-acyl LPC is hydrolyzed to GPCho by PLA2G4C (in Hydrolysis of LPC)

(3) 2-acyl LPC is acylated to PC by LPCAT
acyl-CoA [cytosol] + 2-acyl LPC [endoplasmic reticulum membrane] → CoA-SH [cytosol] + PC [endoplasmic reticulum membrane]
Catalyst: ALE1(1-487) [endoplasmic reticulum membrane], 2-acylglycerol-3-phosphate O-acyltransferase activity (EC 2.3.1.52)
PMID: 17182612, 16243729, 16864775, 18772128, 18195019, 18458083, 16704971
Followed by: step 5, step 2, step 4, step 6
Leads on, in another pathway, to: PC is hydrolyzed to PA and choline by PLD1/2 (in Synthesis of PA)

(4) PC is hydrolyzed to 1-acyl LPC by PLA2[6]
PC [endoplasmic reticulum membrane] + H2O [cytosol] → LCFA(-) [endoplasmic reticulum membrane] + 1-acyl LPC [endoplasmic reticulum membrane]
Catalyst: Homologues of PLA2G4C [endoplasmic reticulum membrane], A2-type glycerophospholipase activity (EC 3.1.1.4)
Where:
  Homologues of PLA2G4C = any of PLB1(1-538), SPO1(1-538), PLB2(1-538), PLB3(1-538)
PMID: 15695510, 10085124, 15944408, 9705332, 19501189, 20705608, 2925608, 12359733
Follows, from another pathway: CDP-Cho and DAG are converted to PC by CEPT1 at the ER membrane (in Synthesis of PC)
Followed by: step 1
Leads on, in another pathway, to: 1-acyl LPC is hydrolyzed to GPCho by PLA2[8] (in Hydrolysis of LPC); 1-acyl LPC is hydrolyzed to GPCho by PLA2G4C (in Hydrolysis of LPC)

(5) PC is hydrolyzed to 2-acyl LPC by PLA2G4C
PC [endoplasmic reticulum membrane] + H2O [cytosol] → LCFA(-) [endoplasmic reticulum membrane] + 2-acyl LPC [endoplasmic reticulum membrane]
Catalyst: Homologues of PLA2G4C [endoplasmic reticulum membrane], glycerophospholipid phospholipase A1 activity (EC 3.1.1.32)
PMID: 15944408, 19501189, 20705608
Follows, from another pathway: CDP-Cho and DAG are converted to PC by CEPT1 at the ER membrane (in Synthesis of PC)
Followed by: step 3
Leads on, in another pathway, to: 2-acyl LPC is hydrolyzed to GPCho by PLA2[8] (in Hydrolysis of LPC); 2-acyl LPC is hydrolyzed to GPCho by PLA2G4C (in Hydrolysis of LPC)

(6) PC is hydrolyzed to 1-acyl LPC by PLA2[5]
PC [endoplasmic reticulum membrane] + H2O [cytosol] → LCFA(-) [endoplasmic reticulum membrane] + 1-acyl LPC [endoplasmic reticulum membrane]
Catalyst: PLA2(5) [cytosol], A2-type glycerophospholipase activity (EC 3.1.1.4)
Where:
  PLA2(5) = any of PLA2G4A:Ca2+, Homologues of PLA2G4B, Homologues of PLA2G4D, Homologues of PLA2G4F
PMID: 19019078, 9417066, 15944408, 19501189, 20705608, 10092647, 18614531, 10085124, 10336645, 1904318, 14709560, 9705332, 10358058, 8083230
Follows, from another pathway: CDP-Cho and DAG are converted to PC by CEPT1 at the ER membrane (in Synthesis of PC)
Followed by: step 1
Leads on, in another pathway, to: 1-acyl LPC is hydrolyzed to GPCho by PLA2[8] (in Hydrolysis of LPC); 1-acyl LPC is hydrolyzed to GPCho by PLA2G4C (in Hydrolysis of LPC)

Genes (5): ALE1, PLB1, PLB2, PLB3, SPO1